Glutathione biosynthesis in Methyloradius palustris

Class: Sulfur metabolism. Proteins placed by automatic annotation (unreviewed entries).

Sub-pathway: glutathione from L-cysteine and L-glutamate
Step 1 of 2: glutamate--cysteine ligase (EC 6.3.2.2). Genes: gshA (ZMTM_08070, A0A8D5G1V2)
  L-cysteine + L-glutamate + ATP = gamma-L-glutamyl-L-cysteine + ADP + phosphate + H(+) [RHEA:13285]
Step 2 of 2: glutathione synthase (EC 6.3.2.3). Genes: gshB (ZMTM_24020, A0A8D5K1W7)
  gamma-L-glutamyl-L-cysteine + glycine + ATP = glutathione + ADP + phosphate + H(+) [RHEA:13557]
